Protein biosynthesis > ribosome biogenesis > large ribosomal subunit (LSU) > LSU processome > pre-60S ribosomal subunit nuclear assembly > PES-BOP1-WDR12 (PeBoW) complex > component PES
Fragaria vesca, MapMan bin assignment (PLAZA 5.0)

Identifier: 17.1.2.2.1.10.1
Parent bin: Protein biosynthesis > ribosome biogenesis > large ribosomal subunit (LSU) > LSU processome > pre-60S ribosomal subunit nuclear assembly > PES-BOP1-WDR12 (PeBoW) complex

Genes assigned to this bin (1):
- FvH4_3g26080
